Organism: Porphyromonas uenonis 60-3. Proteins placed by automatic annotation (unreviewed entries).

Sub-pathway: CDP-diacylglycerol from sn-glycerol 3-phosphate
Step 3 of 3: phosphatidate cytidylyltransferase (EC 2.7.7.41). Genes: cdsA (PORUE0001_0447, C2M9F2)
  a 1,2-diacyl-sn-glycero-3-phosphate + CTP + H(+) = a CDP-1,2-diacyl-sn-glycerol + diphosphate [RHEA:16229]

Pathway: CDP-diacylglycerol biosynthesis (phospholipid metabolism) in Porphyromonas uenonis 60-3.
